# Plant reproduction > flowering > autonomous floral-promotion pathway > flowering time factor (FLK)

Organism: Spirodela polyrhiza
Source: MapMan bin assignment (MapMan store resource 545)

Genes assigned to this bin (2):
- spipo2g0055400
- spipo24g0019700

Identifier: 28.1.2.2
Parent bin: Plant reproduction > flowering > autonomous floral-promotion pathway
